Organism: Phasianus colchicus. Proteins placed by automatic annotation (unreviewed entries).

Sub-pathway: D-glyceraldehyde 3-phosphate and acetaldehyde from 2-deoxy-alpha-D-ribose 1-phosphate
Step 2 of 2: deoxyribose-phosphate aldolase (EC 4.1.2.4). Genes: ENSPCLG00000004123.1 (A0A669PT39)
  2-deoxy-D-ribose 5-phosphate = D-glyceraldehyde 3-phosphate + acetaldehyde [RHEA:12821]

Pathway: 2-deoxy-D-ribose 1-phosphate degradation (carbohydrate degradation) in Phasianus colchicus.
